A KEGG organism pathway
Organism: Azospirillum humicireducens (Prokaryotes > Bacteria > Alphaproteobacteria > Azospirillum)
The steps and any description are KEGG's general ones. This genome's genes are matched to them by orthology.

## Reaction sequence 1
1. GTP => (8S)-3',8-Cyclo-7,8-dihydroguanosine 5'-triphosphate. GTP + S-Adenosyl-L-methionine + Reduced acceptor <=> (8S)-3',8-Cyclo-7,8-dihydroguanosine 5'-triphosphate + 5'-Deoxyadenosine + L-Methionine + Acceptor (R09394, EC 4.1.99.22). Catalysed by GTP 3',8-cyclase: A6A40_02645.
2. (8S)-3',8-Cyclo-7,8-dihydroguanosine 5'-triphosphate => Precursor Z. (8S)-3',8-Cyclo-7,8-dihydroguanosine 5'-triphosphate + H2O <=> Precursor Z + Diphosphate (R11372, EC 4.6.1.17). Catalysed by cyclic pyranopterin monophosphate synthase: moaC (A6A40_04635).
3. Precursor Z => Molybdopterin. Precursor Z + 2 Thiocarboxy-[sulfur-carrier protein] <=> Molybdopterin + 2 Sulfur-carrier protein (R09395, EC 2.8.1.12). Catalysed by molybdopterin synthase catalytic subunit: A6A40_05395.
4. Molybdopterin => Adenylated molybdopterin. ATP + Molybdopterin <=> Diphosphate + Adenylated molybdopterin (R09726, EC 2.7.7.75). Catalysed by molybdopterin adenylyltransferase: moaB (A6A40_13725); molybdopterin adenylyltransferase: A6A40_29150.
5. Adenylated molybdopterin => Molybdoenzyme molybdenum cofactor. Adenylated molybdopterin + Molybdate <=> Molybdoenzyme molybdenum cofactor + AMP + H2O (R09735, EC 2.10.1.1). Catalysed by molybdopterin molybdotransferase: A6A40_04630, A6A40_05405, A6A40_06550, A6A40_09945, A6A40_09950.

## Reaction sequence 2 (genes listed for only part of it)
1. GTP => Formamidopyrimidine nucleoside triphosphate. GTP + H2O <=> Formamidopyrimidine nucleoside triphosphate (R00428, EC 3.5.4.16). Catalysed by GTP cyclohydrolase IA: folE (A6A40_12420).
2. Formamidopyrimidine nucleoside triphosphate => 2,5-Diaminopyrimidine nucleoside triphosphate. Formamidopyrimidine nucleoside triphosphate + H2O <=> 2,5-Diaminopyrimidine nucleoside triphosphate + Formate (R05046, EC 3.5.4.16). Catalysed by GTP cyclohydrolase IA: folE.
3. 2,5-Diaminopyrimidine nucleoside triphosphate <=> 2,5-Diamino-6-(5'-triphosphoryl-3',4'-trihydroxy-2'-oxopentyl)-amino-4-oxopyrimidine (R05048, EC 3.5.4.16). Catalysed by GTP cyclohydrolase IA: folE.
4. 2,5-Diamino-6-(5'-triphosphoryl-3',4'-trihydroxy-2'-oxopentyl)-amino-4-oxopyrimidine => 7,8-Dihydroneopterin 3'-triphosphate. 7,8-Dihydroneopterin 3'-triphosphate + H2O <=> 2,5-Diamino-6-(5'-triphosphoryl-3',4'-trihydroxy-2'-oxopentyl)-amino-4-oxopyrimidine (R04639, EC 3.5.4.16). Catalysed by GTP cyclohydrolase IA: folE.
5. 7,8-Dihydroneopterin 3'-triphosphate => Dihydroneopterin phosphate. Reaction R04638. No gene is listed for this step.
6. Dihydroneopterin phosphate => 7,8-Dihydroneopterin. Reaction R04621. No gene is listed for this step.
7. 7,8-Dihydroneopterin => 6-(Hydroxymethyl)-7,8-dihydropterin. 7,8-Dihydroneopterin <=> Glycolaldehyde + 6-(Hydroxymethyl)-7,8-dihydropterin (R03504, EC 4.1.2.25). Catalysed by 7,8-dihydroneopterin aldolase/epimerase/oxygenase: A6A40_18515, A6A40_27015, A6A40_28805.
8. 6-(Hydroxymethyl)-7,8-dihydropterin => 6-Hydroxymethyl-7,8-dihydropterin diphosphate. ATP + 6-(Hydroxymethyl)-7,8-dihydropterin <=> AMP + 6-Hydroxymethyl-7,8-dihydropterin diphosphate (R03503, EC 2.7.6.3). Catalysed by 2-amino-4-hydroxy-6-hydroxymethyldihydropteridine diphosphokinase: folK (A6A40_18140).
9. From the product of step 7: 6-(Hydroxymethyl)-7,8-dihydropterin => Dihydropteroate. 6-(Hydroxymethyl)-7,8-dihydropterin + 4-Aminobenzoate <=> Dihydropteroate + H2O (R03066, EC 2.5.1.15). Catalysed by dihydropteroate synthase: folP (A6A40_12965).
10. From the product of step 8: 6-Hydroxymethyl-7,8-dihydropterin diphosphate => Dihydropteroate. 6-Hydroxymethyl-7,8-dihydropterin diphosphate + 4-Aminobenzoate <=> Diphosphate + Dihydropteroate (R03067, EC 2.5.1.15). Catalysed by dihydropteroate synthase: folP.
11. Dihydropteroate => Dihydrofolate. ATP + Dihydropteroate + L-Glutamate <=> ADP + Orthophosphate + Dihydrofolate (R02237, EC 6.3.2.12, 6.3.2.17). Catalysed by dihydrofolate synthase / folylpolyglutamate synthase: A6A40_11705.
12. Dihydrofolate <=> Tetrahydrofolate. Tetrahydrofolate + NAD+ <=> Dihydrofolate + NADH + H+ (R00936, EC 1.5.1.3). Catalysed by dihydrofolate reductase: A6A40_12095. Alternatively: Tetrahydrofolate + NADP+ <=> Dihydrofolate + NADPH + H+ (R00939, EC 1.5.1.3). Catalysed by dihydrofolate reductase: A6A40_12095.

## Reaction sequence 3 (genes listed for only part of it)
1. GTP => Formamidopyrimidine nucleoside triphosphate. Reaction R00428 (folE), as in step 1 of reaction sequence 2.
2. Formamidopyrimidine nucleoside triphosphate => 2,5-Diaminopyrimidine nucleoside triphosphate. Reaction R05046 (folE), as in step 2 of reaction sequence 2.
3. 2,5-Diaminopyrimidine nucleoside triphosphate => 2,5-Diamino-6-(5'-triphosphoryl-3',4'-trihydroxy-2'-oxopentyl)-amino-4-oxopyrimidine. Reaction R05048 (folE), as in step 3 of reaction sequence 2.
4. 2,5-Diamino-6-(5'-triphosphoryl-3',4'-trihydroxy-2'-oxopentyl)-amino-4-oxopyrimidine => 7,8-Dihydroneopterin 3'-triphosphate. Reaction R04639 (folE), as in step 4 of reaction sequence 2.
5. 7,8-Dihydroneopterin 3'-triphosphate => 6-Carboxy-5,6,7,8-tetrahydropterin. Reaction R09959. No gene is listed for this step.
6. 6-Carboxy-5,6,7,8-tetrahydropterin => 7-Carboxy-7-carbaguanine. Reaction R10002. No gene is listed for this step.
7. 7-Carboxy-7-carbaguanine => 7-Cyano-7-carbaguanine. 2 ATP + Ammonia + 7-Carboxy-7-carbaguanine <=> 2 AMP + 2 Diphosphate + 7-Cyano-7-carbaguanine (R09978, EC 6.3.4.20). Catalysed by 7-cyano-7-deazaguanine synthase: queC (A6A40_01995).
8. 7-Cyano-7-carbaguanine => 7-Aminomethyl-7-carbaguanine. 7-Aminomethyl-7-carbaguanine + 2 NADP+ <=> 7-Cyano-7-carbaguanine + 2 NADPH + 2 H+ (R07605, EC 1.7.1.13). Catalysed by 7-cyano-7-deazaguanine reductase: A6A40_08365.

## Further reactions
* GTP => 2,5-Diamino-6-(5-phospho-D-ribosylamino)pyrimidin-4(3H)-one. GTP + 4 H2O <=> Formate + 2,5-Diamino-6-(5-phospho-D-ribosylamino)pyrimidin-4(3H)-one + 2 Orthophosphate (R00425, EC 3.5.4.25). Catalysed by GTP cyclohydrolase II: ribA (A6A40_00215); 3,4-dihydroxy 2-butanone 4-phosphate synthase / GTP cyclohydrolase II: ribB (A6A40_03605).
* 7,8-Dihydroneopterin => 7,8-Dihydroxanthopterin. 7,8-Dihydroneopterin + Oxygen <=> 7,8-Dihydroxanthopterin + Formate + Glycolaldehyde (R11037, EC 1.13.11.81). Catalysed by 7,8-dihydroneopterin aldolase/epimerase/oxygenase: A6A40_18515, A6A40_27015, A6A40_28805.
* 7,8-Dihydroneopterin <=> 7,8-Dihydromonapterin (R11073, EC 5.1.99.8). Catalysed by 7,8-dihydroneopterin aldolase/epimerase/oxygenase: A6A40_18515, A6A40_27015, A6A40_28805.
* Dihydrofolate <=> Folate. Dihydrofolate + NAD+ <=> Folate + NADH + H+ (R02235, EC 1.5.1.3). Catalysed by dihydrofolate reductase: A6A40_12095.
* Folate => Tetrahydrofolate. Tetrahydrofolate + 2 NAD+ <=> Folate + 2 NADH + 2 H+ (R00937, EC 1.5.1.3). Catalysed by dihydrofolate reductase: A6A40_12095.
* Tetrahydrofolate <=> THF-L-glutamate. ATP + Tetrahydrofolate + L-Glutamate <=> ADP + Orthophosphate + THF-L-glutamate (R00942, EC 6.3.2.17). Catalysed by dihydrofolate synthase / folylpolyglutamate synthase: A6A40_11705.
* Folate => Tetrahydrofolate. Tetrahydrofolate + 2 NADP+ <=> Folate + 2 NADPH + 2 H+ (R00940, EC 1.5.1.3). Catalysed by dihydrofolate reductase: A6A40_12095.
* Dihydrofolate <=> Folate. Dihydrofolate + NADP+ <=> Folate + NADPH + H+ (R02236, EC 1.5.1.3). Catalysed by dihydrofolate reductase: A6A40_12095.
* 4a-Hydroxytetrahydrobiopterin => Dihydrobiopterin. 4a-Hydroxytetrahydrobiopterin <=> Dihydrobiopterin + H2O (R04734, EC 4.2.1.96). Catalysed by 4a-hydroxytetrahydrobiopterin dehydratase: A6A40_02810, A6A40_11580.
* 7,8-Dihydrobiopterin => Tetrahydrobiopterin. Tetrahydrobiopterin + NADP+ <=> 7,8-Dihydrobiopterin + NADPH + H+ (R11765, EC 1.5.1.3). Catalysed by dihydrofolate reductase: A6A40_12095.
* Molybdoenzyme molybdenum cofactor => Guanylyl molybdenum cofactor. Molybdoenzyme molybdenum cofactor + GTP <=> Guanylyl molybdenum cofactor + Diphosphate (R11581, EC 2.7.7.77). Catalysed by molybdenum cofactor guanylyltransferase: A6A40_02670.
* Chorismate => 4-Amino-4-deoxychorismate. Chorismate + L-Glutamine <=> 4-Amino-4-deoxychorismate + L-Glutamate (R01716, EC 2.6.1.85). Catalysed by para-aminobenzoate synthetase component I: pabB (A6A40_18425), pabB (A6A40_28130).
* 5,6,7,8-Tetrahydromethanopterin => Tetrahydrosarcinapterin. ATP + 5,6,7,8-Tetrahydromethanopterin + L-Glutamate <=> ADP + Orthophosphate + Tetrahydrosarcinapterin (R09594, EC 6.3.2.33). Catalysed by tetrahydromethanopterin:alpha-L-glutamate ligase: A6A40_18465, A6A40_28850.
* 7,8-Dihydromethanopterin => 5,6,7,8-Tetrahydromethanopterin. 5,6,7,8-Tetrahydromethanopterin + Acceptor <=> 7,8-Dihydromethanopterin + Reduced acceptor (R10802, EC 1.5.99.15). Catalysed by dihydromethanopterin reductase (acceptor): A6A40_18525.
* 5-Phospho-alpha-D-ribose 1-diphosphate + 4-Hydroxybenzoate => 4-(beta-D-Ribofuranosyl)phenol 5'-phosphate. 5-Phospho-alpha-D-ribose 1-diphosphate + 4-Hydroxybenzoate <=> 4-(beta-D-Ribofuranosyl)phenol 5'-phosphate + CO2 + Diphosphate (R11102, EC 2.4.2.54). Catalysed by beta-ribofuranosylaminobenzene 5'-phosphate synthase: A6A40_18485, A6A40_28905.
* THF-polyglutamate <=> THF-polyglutamate. ATP + THF-polyglutamate(n) + L-Glutamate <=> ADP + Orthophosphate + THF-polyglutamate(n+1) (R04241, EC 6.3.2.17). Catalysed by dihydrofolate synthase / folylpolyglutamate synthase: A6A40_11705.

## Compounds on the reference map, across all species
GTP; Tetrahydrofolate; 5-Phospho-alpha-D-ribose 1-diphosphate; 4-Hydroxybenzoate; Chorismate; Glycolaldehyde; Dihydrobiopterin; Tetrahydrobiopterin; Dihydrofolate; Folate; 4-Aminobenzoate; Sepiapterin; Dihydropteroate; 5,6,7,8-Tetrahydromethanopterin; 6-(Hydroxymethyl)-7,8-dihydropterin; 2,5-Diamino-6-(5-phospho-D-ribosylamino)pyrimidin-4(3H)-one; Pyrimidodiazepine; 7,8-Dihydrobiopterin; THF-polyglutamate; 6-Pyruvoyltetrahydropterin; 6-Lactoyl-5,6,7,8-tetrahydropterin; 6-Hydroxymethyl-7,8-dihydropterin diphosphate; 7,8-Dihydroneopterin; 7,8-Dihydroneopterin 3'-triphosphate; Formamidopyrimidine nucleoside triphosphate; 2,5-Diaminopyrimidine nucleoside triphosphate; Molybdopterin; Dihydroneopterin phosphate; Neopterin; 7,8-Dihydromethanopterin; 2,5-Diamino-6-(5'-triphosphoryl-3',4'-trihydroxy-2'-oxopentyl)-amino-4-oxopyrimidine; Biopterin; THF-L-glutamate; 4-Amino-4-deoxychorismate; 4a-Hydroxytetrahydrobiopterin; 7-Cyano-7-carbaguanine; 7-Aminomethyl-7-carbaguanine; Molybdoenzyme molybdenum cofactor; Precursor Z; Tetrahydrosarcinapterin; Adenylated molybdopterin; Guanylyl molybdenum cofactor; 6-Carboxy-5,6,7,8-tetrahydropterin; 7-Carboxy-7-carbaguanine; L-threo-Tetrahydrobiopterin; 4-(beta-D-Ribofuranosyl)aniline 5'-phosphate; N-[(7,8-Dihydropterin-6-yl)methyl]-4-(beta-D-ribofuranosyl)aniline 5'-phosphate; 7,8-Dihydroneopterin 2'-phosphate; 7,8-Dihydroneopterin 2',3'-cyclic phosphate; 5,6,7,8-Tetrahydromonapterin; 7,8-Dihydromonapterin; 7,8-Dihydroxanthopterin; 7,8-Dihydromonapterin 3'-triphosphate; 4-(beta-D-Ribofuranosyl)phenol 5'-phosphate; (8S)-3',8-Cyclo-7,8-dihydroguanosine 5'-triphosphate; Cytidylyl molybdenum cofactor; Thio-molybdenum cofactor; 6-(1'-Hydroxy-2'-oxopropyl)-tetrahydropterin

Name of this pathway: Folate biosynthesis - Azospirillum humicireducens
KEGG pathway ahu00790
Class: Metabolism > Metabolism of cofactors and vitamins

## Modules complete in this genome
* Molybdenum cofactor biosynthesis, GTP => molybdenum cofactor (M00880)

## Related pathways
* Purine metabolism; Benzoate degradation; Phenylalanine, tyrosine and tryptophan biosynthesis; One carbon pool by folate; Methane metabolism
